One subsystem of ecModel (Yeast-Species-GEMs, ec_Saccharomyces_cerevisiae_GEM), a genome-scale metabolic model of Saccharomyces cerevisiae S288C: 235 reactions and 22 genes (part 1 of 2).

1. fatty acyl-CoA transport via ABC system (C12:0)
   ATP [cytoplasm] + H2O [cytoplasm] + lauroyl-CoA [cytoplasm] → ADP [cytoplasm] + H+ [cytoplasm] + lauroyl-CoA [peroxisome] + phosphate [cytoplasm]
   Genes: PXA2 [YKL188C] and PXA1 [YPL147W]

2. acyl-CoA oxidase (dodecanoyl-CoA) (No1)
   lauroyl-CoA [peroxisome] + oxygen [peroxisome] + 3.2337e-05 prot_P13711 [cytoplasm] → hydrogen peroxide [peroxisome] + trans-dodec-2-enoyl-CoA [peroxisome]
   Genes: POX1 [YGL205W]

3. fatty-acid--CoA ligase (dodecanoate) (reversible) (No1)
   AMP [peroxisome] + diphosphate [peroxisome] + lauroyl-CoA [peroxisome] + 0.00079271 prot_P39518 [cytoplasm] → ATP [peroxisome] + CoA [peroxisome] + laurate [peroxisome]
   Genes: FAA2 [YER015W]

4. fatty-acid--CoA ligase (dodecanoate) (No1)
   ATP [peroxisome] + CoA [peroxisome] + laurate [peroxisome] + 0.00079271 prot_P39518 [cytoplasm] → AMP [peroxisome] + diphosphate [peroxisome] + lauroyl-CoA [peroxisome]
   Genes: FAA2 [YER015W]

5. fatty acyl-CoA transport via ABC system (C14:0)
   ATP [cytoplasm] + H2O [cytoplasm] + myristoyl-CoA [cytoplasm] → ADP [cytoplasm] + H+ [cytoplasm] + myristoyl-CoA [peroxisome] + phosphate [cytoplasm]
   Genes: PXA2 [YKL188C] and PXA1 [YPL147W]

6. acyl-CoA oxidase (tetradecanoyl-CoA) (No1)
   myristoyl-CoA [peroxisome] + oxygen [peroxisome] + 3.2337e-05 prot_P13711 [cytoplasm] → hydrogen peroxide [peroxisome] + trans-tetradec-2-enoyl-CoA [peroxisome]
   Genes: POX1 [YGL205W]

7. fatty-acid--CoA ligase (tetradecanoate) (reversible) (No1)
   AMP [peroxisome] + diphosphate [peroxisome] + myristoyl-CoA [peroxisome] + 0.00079271 prot_P39518 [cytoplasm] → ATP [peroxisome] + CoA [peroxisome] + myristate [peroxisome]
   Genes: FAA2 [YER015W]

8. fatty-acid--CoA ligase (tetradecanoate) (No1)
   ATP [peroxisome] + CoA [peroxisome] + myristate [peroxisome] + 0.00079271 prot_P39518 [cytoplasm] → AMP [peroxisome] + diphosphate [peroxisome] + myristoyl-CoA [peroxisome]
   Genes: FAA2 [YER015W]

9. fatty acyl-CoA transport via ABC system (C16:0)
   ATP [cytoplasm] + H2O [cytoplasm] + palmitoyl-CoA [cytoplasm] → ADP [cytoplasm] + H+ [cytoplasm] + palmitoyl-CoA [peroxisome] + phosphate [cytoplasm]
   Genes: PXA2 [YKL188C] and PXA1 [YPL147W]

10. acyl-CoA oxidase (hexadecanoyl-CoA) (No1)
   oxygen [peroxisome] + palmitoyl-CoA [peroxisome] + 3.2337e-05 prot_P13711 [cytoplasm] → hexadec-2-enoyl-CoA [peroxisome] + hydrogen peroxide [peroxisome]
   Genes: POX1 [YGL205W]

11. fatty-acid--CoA ligase (hexadecanoate) (reversible) (No1)
   AMP [peroxisome] + diphosphate [peroxisome] + palmitoyl-CoA [peroxisome] + 0.00079271 prot_P39518 [cytoplasm] → ATP [peroxisome] + CoA [peroxisome] + palmitate [peroxisome]
   Genes: FAA2 [YER015W]

12. fatty-acid--CoA ligase (hexadecanoate) (No1)
   ATP [peroxisome] + CoA [peroxisome] + palmitate [peroxisome] + 0.00079271 prot_P39518 [cytoplasm] → AMP [peroxisome] + diphosphate [peroxisome] + palmitoyl-CoA [peroxisome]
   Genes: FAA2 [YER015W]

13. fatty acyl-CoA transport via ABC system (C16:1)
   ATP [cytoplasm] + H2O [cytoplasm] + palmitoleoyl-CoA(4-) [cytoplasm] → ADP [cytoplasm] + H+ [cytoplasm] + phosphate [cytoplasm] + palmitoleoyl-CoA(4-) [peroxisome]
   Genes: PXA2 [YKL188C] and PXA1 [YPL147W]

14. acyl-CoA oxidase (palmitoleoyl-CoA) (No1)
   oxygen [peroxisome] + palmitoleoyl-CoA(4-) [peroxisome] + 3.2337e-05 prot_P13711 [cytoplasm] → hydrogen peroxide [peroxisome] + trans-2,cis-9-hexadecadienoyl-CoA [peroxisome]
   Genes: POX1 [YGL205W]

15. fatty-acid--CoA ligase (hexadecenoate), peroxisome (reversible) (No1)
   AMP [peroxisome] + diphosphate [peroxisome] + palmitoleoyl-CoA(4-) [peroxisome] + 0.00079271 prot_P39518 [cytoplasm] → ATP [peroxisome] + CoA [peroxisome] + palmitoleate [peroxisome]
   Genes: FAA2 [YER015W]

16. fatty-acid--CoA ligase (hexadecenoate), peroxisome (No1)
   ATP [peroxisome] + CoA [peroxisome] + palmitoleate [peroxisome] + 0.00079271 prot_P39518 [cytoplasm] → AMP [peroxisome] + diphosphate [peroxisome] + palmitoleoyl-CoA(4-) [peroxisome]
   Genes: FAA2 [YER015W]

17. fatty acyl-CoA transport via ABC system (C18:0)
   ATP [cytoplasm] + H2O [cytoplasm] + stearoyl-CoA [cytoplasm] → ADP [cytoplasm] + H+ [cytoplasm] + phosphate [cytoplasm] + stearoyl-CoA [peroxisome]
   Genes: PXA2 [YKL188C] and PXA1 [YPL147W]

18. acyl-CoA oxidase (octadecanoyl-CoA) (No1)
   oxygen [peroxisome] + stearoyl-CoA [peroxisome] + 3.2337e-05 prot_P13711 [cytoplasm] → hydrogen peroxide [peroxisome] + trans-octadec-2-enoyl-CoA [peroxisome]
   Genes: POX1 [YGL205W]

19. fatty-acid--CoA ligase (octadecanoate), peroxisome (reversible) (No1)
   AMP [peroxisome] + diphosphate [peroxisome] + stearoyl-CoA [peroxisome] + 0.00079271 prot_P39518 [cytoplasm] → ATP [peroxisome] + CoA [peroxisome] + stearate [peroxisome]
   Genes: FAA2 [YER015W]

20. fatty-acid--CoA ligase (octadecanoate), peroxisome (No1)
   ATP [peroxisome] + CoA [peroxisome] + stearate [peroxisome] + 0.00079271 prot_P39518 [cytoplasm] → AMP [peroxisome] + diphosphate [peroxisome] + stearoyl-CoA [peroxisome]
   Genes: FAA2 [YER015W]

21. fatty acyl-CoA transport via ABC system (C18:1)
   ATP [cytoplasm] + H2O [cytoplasm] + oleoyl-CoA [cytoplasm] → ADP [cytoplasm] + H+ [cytoplasm] + oleoyl-CoA [peroxisome] + phosphate [cytoplasm]
   Genes: PXA2 [YKL188C] and PXA1 [YPL147W]

22. acyl-CoA oxidase (oleoyl-CoA) (No1)
   oleoyl-CoA [peroxisome] + oxygen [peroxisome] + 3.2337e-05 prot_P13711 [cytoplasm] → hydrogen peroxide [peroxisome] + trans-2,cis-9-octadecadienoyl-CoA [peroxisome]
   Genes: POX1 [YGL205W]

23. fatty-acid--CoA ligase (octadecenoate), peroxisome (reversible) (No1)
   AMP [peroxisome] + diphosphate [peroxisome] + oleoyl-CoA [peroxisome] + 0.00079271 prot_P39518 [cytoplasm] → ATP [peroxisome] + CoA [peroxisome] + oleate [peroxisome]
   Genes: FAA2 [YER015W]

24. fatty-acid--CoA ligase (octadecenoate), peroxisome (No1)
   ATP [peroxisome] + CoA [peroxisome] + oleate [peroxisome] + 0.00079271 prot_P39518 [cytoplasm] → AMP [peroxisome] + diphosphate [peroxisome] + oleoyl-CoA [peroxisome]
   Genes: FAA2 [YER015W]

25. fatty acyl-CoA transport via ABC system (C20:0)
   ATP [cytoplasm] + H2O [cytoplasm] + icosanoyl-CoA [cytoplasm] → ADP [cytoplasm] + H+ [cytoplasm] + phosphate [cytoplasm] + icosanoyl-CoA [peroxisome]
   Genes: PXA2 [YKL188C] and PXA1 [YPL147W]

26. acyl-CoA oxidase (icosanoyl-CoA) (No1)
   oxygen [peroxisome] + icosanoyl-CoA [peroxisome] + 3.2337e-05 prot_P13711 [cytoplasm] → hydrogen peroxide [peroxisome] + trans-icos-2-enoyl-CoA [peroxisome]
   Genes: POX1 [YGL205W]

27. fatty acyl-CoA transport via ABC system (C22:0)
   ATP [cytoplasm] + H2O [cytoplasm] + docosanoyl-CoA [cytoplasm] → ADP [cytoplasm] + H+ [cytoplasm] + phosphate [cytoplasm] + docosanoyl-CoA [peroxisome]
   Genes: PXA2 [YKL188C] and PXA1 [YPL147W]

28. acyl-CoA oxidase (docosanoyl-CoA) (No1)
   oxygen [peroxisome] + docosanoyl-CoA [peroxisome] + 3.2337e-05 prot_P13711 [cytoplasm] → hydrogen peroxide [peroxisome] + trans-docos-2-enoyl-CoA [peroxisome]
   Genes: POX1 [YGL205W]

29. fatty acyl-CoA transport via ABC system (C24:0)
   ATP [cytoplasm] + H2O [cytoplasm] + tetracosanoyl-CoA [cytoplasm] → ADP [cytoplasm] + H+ [cytoplasm] + phosphate [cytoplasm] + tetracosanoyl-CoA [peroxisome]
   Genes: PXA2 [YKL188C] and PXA1 [YPL147W]

30. acyl-CoA oxidase (tetracosanoyl-CoA) (No1)
   oxygen [peroxisome] + tetracosanoyl-CoA [peroxisome] + 3.2337e-05 prot_P13711 [cytoplasm] → hydrogen peroxide [peroxisome] + trans-tetracos-2-enoyl-CoA [peroxisome]
   Genes: POX1 [YGL205W]

31. fatty acyl-CoA transport via ABC system (C26:0)
   ATP [cytoplasm] + H2O [cytoplasm] + hexacosanoyl-CoA [cytoplasm] → ADP [cytoplasm] + H+ [cytoplasm] + hexacosanoyl-CoA [peroxisome] + phosphate [cytoplasm]
   Genes: PXA2 [YKL188C] and PXA1 [YPL147W]

32. acyl-CoA oxidase (hexacosanoyl-CoA) (No1)
   hexacosanoyl-CoA [peroxisome] + oxygen [peroxisome] + 3.2337e-05 prot_P13711 [cytoplasm] → hydrogen peroxide [peroxisome] + trans-hexacos-2-enoyl-CoA [peroxisome]
   Genes: POX1 [YGL205W]

33. acetyl-CoA C-acyltransferase (palmitoyl-CoA) (No1)
   3-oxooctadecanoyl-CoA [peroxisome] + CoA [peroxisome] + 1.8769e-05 prot_P27796 [cytoplasm] → acetyl-CoA [peroxisome] + palmitoyl-CoA [peroxisome]
   Genes: POT1 [YIL160C]

34. carnitine O-acetyltransferase (No1)
   (R)-carnitine [peroxisome] + acetyl-CoA [peroxisome] + 2.8461e-06 prot_P32796 [cytoplasm] → CoA [peroxisome] + O-acetylcarnitine [peroxisome]
   Genes: CAT2 [YML042W]

35. acetyl-CoA C-acyltransferase (tetracosanoyl-CoA) (No1)
   3-oxohexacosanoyl-CoA [peroxisome] + CoA [peroxisome] + 1.8769e-05 prot_P27796 [cytoplasm] → acetyl-CoA [peroxisome] + tetracosanoyl-CoA [peroxisome]
   Genes: POT1 [YIL160C]

36. acetyl-CoA C-acyltransferase (myristoyl-CoA) (No1)
   3-oxopalmitoyl-CoA [peroxisome] + CoA [peroxisome] + 1.8769e-05 prot_P27796 [cytoplasm] → acetyl-CoA [peroxisome] + myristoyl-CoA [peroxisome]
   Genes: POT1 [YIL160C]

37. acetyl-CoA C-acyltransferase (lauroyl-CoA) (No1)
   3-oxotetradecanoyl-CoA [peroxisome] + CoA [peroxisome] + 1.8769e-05 prot_P27796 [cytoplasm] → acetyl-CoA [peroxisome] + lauroyl-CoA [peroxisome]
   Genes: POT1 [YIL160C]

38. acetyl-CoA C-acyltransferase (octanoyl-CoA) (No1)
   3-oxodecanoyl-CoA [peroxisome] + CoA [peroxisome] + 1.8769e-05 prot_P27796 [cytoplasm] → acetyl-CoA [peroxisome] + octanoyl-CoA [peroxisome]
   Genes: POT1 [YIL160C]

39. acyl-CoA oxidase (octanoyl-CoA) (No1)
   octanoyl-CoA [peroxisome] + oxygen [peroxisome] + 8.0051e-05 prot_P13711 [cytoplasm] → hydrogen peroxide [peroxisome] + trans-oct-2-enoyl-CoA [peroxisome]
   Genes: POX1 [YGL205W]

40. fatty-acid--CoA ligase (octanoate) (reversible) (No1)
   AMP [peroxisome] + diphosphate [peroxisome] + octanoyl-CoA [peroxisome] + 0.00079271 prot_P39518 [cytoplasm] → ATP [peroxisome] + CoA [peroxisome] + octanoate [peroxisome]
   Genes: FAA2 [YER015W]

41. fatty-acid--CoA ligase (octanoate) (No1)
   ATP [peroxisome] + CoA [peroxisome] + octanoate [peroxisome] + 0.00079271 prot_P39518 [cytoplasm] → AMP [peroxisome] + diphosphate [peroxisome] + octanoyl-CoA [peroxisome]
   Genes: FAA2 [YER015W]

42. acetyl-CoA C-acyltransferase (decanoyl-CoA) (No1)
   3-oxolauroyl-CoA [peroxisome] + CoA [peroxisome] + 1.8769e-05 prot_P27796 [cytoplasm] → acetyl-CoA [peroxisome] + decanoyl-CoA [peroxisome]
   Genes: POT1 [YIL160C]

43. acyl-CoA oxidase (decanoyl-CoA) (No1)
   decanoyl-CoA [peroxisome] + oxygen [peroxisome] + 0.00018155 prot_P13711 [cytoplasm] → hydrogen peroxide [peroxisome] + trans-dec-2-enoyl-CoA [peroxisome]
   Genes: POX1 [YGL205W]

44. fatty-acid--CoA ligase (decanoate) (reversible) (No1)
   AMP [peroxisome] + decanoyl-CoA [peroxisome] + diphosphate [peroxisome] + 0.00079271 prot_P39518 [cytoplasm] → ATP [peroxisome] + CoA [peroxisome] + decanoate [peroxisome]
   Genes: FAA2 [YER015W]

45. fatty-acid--CoA ligase (decanoate) (No1)
   ATP [peroxisome] + CoA [peroxisome] + decanoate [peroxisome] + 0.00079271 prot_P39518 [cytoplasm] → AMP [peroxisome] + decanoyl-CoA [peroxisome] + diphosphate [peroxisome]
   Genes: FAA2 [YER015W]

46. alanine glyoxylate aminotransferase (No1)
   glyoxylate + L-alanine + 2.1204e-06 prot_P43567 → L-glycine + pyruvate  (cytoplasm)
   Genes: AGX1 [YFL030W]

47. carnitine O-acetyltransferase (arm)
   (R)-carnitine + acetyl-CoA → pmet_r_0252  (cytoplasm)
   Genes: YAT1 [YAR035W] or YAT2 [YER024W]

48. carnitine O-acetyltransferase (No1)
   pmet_r_0252 + 2.8461e-06 prot_P80235 → CoA + O-acetylcarnitine  (cytoplasm)
   Genes: YAT1 [YAR035W]

49. carnitine O-acetyltransferase (No2)
   pmet_r_0252 + 2.8461e-06 prot_P40017 → CoA + O-acetylcarnitine  (cytoplasm)
   Genes: YAT2 [YER024W]

50. carnitine O-acetyltransferase (No1)
   CoA [mitochondrion] + O-acetylcarnitine [mitochondrion] + 2.0833e-07 prot_P32796 [cytoplasm] → (R)-carnitine [mitochondrion] + acetyl-CoA [mitochondrion]
   Genes: CAT2 [YML042W]

51. catalase (No1)
   2 hydrogen peroxide + 2.2222e-09 prot_P06115 → 2 H2O + oxygen  (cytoplasm)
   Genes: CTT1 [YGR088W]

52. catalase (No1)
   2 hydrogen peroxide [peroxisome] + 2.2222e-09 prot_P15202 [cytoplasm] → 2 H2O [peroxisome] + oxygen [peroxisome]
   Genes: CTA1 [YDR256C]

53. isocitrate dehydrogenase (NADP) (arm)
   isocitrate + NADP(+) → pmet_r_0659  (cytoplasm)
   Genes: IDP1 [YDL066W] or IDP2 [YLR174W] or IDP3 [YNL009W]

54. isocitrate dehydrogenase (NADP) (No1)
   pmet_r_0659 + 4.7646e-06 prot_P21954 → 2-oxoglutarate + CO2 + NADPH  (cytoplasm)
   Genes: IDP1 [YDL066W]

55. isocitrate dehydrogenase (NADP) (No2)
   pmet_r_0659 + 4.7646e-06 prot_P41939 → 2-oxoglutarate + CO2 + NADPH  (cytoplasm)
   Genes: IDP2 [YLR174W]

56. isocitrate dehydrogenase (NADP) (No3)
   pmet_r_0659 + 4.7646e-06 prot_P53982 → 2-oxoglutarate + CO2 + NADPH  (cytoplasm)
   Genes: IDP3 [YNL009W]

57. mevalonate kinase (atp) (No1)
   (R)-mevalonate + ATP + 1.2684e-05 prot_P07277 → (R)-5-phosphomevalonic acid + ADP + H+  (cytoplasm)
   Genes: ERG12 [YMR208W]

58. mevalonate kinase (ctp) (No1)
   (R)-mevalonate + CTP + 1.2684e-05 prot_P07277 → (R)-5-phosphomevalonic acid + CDP + H+  (cytoplasm)
   Genes: ERG12 [YMR208W]

59. mevalonate kinase (gtp) (No1)
   (R)-mevalonate + GTP + 1.2684e-05 prot_P07277 → (R)-5-phosphomevalonic acid + GDP + H+  (cytoplasm)
   Genes: ERG12 [YMR208W]

60. mevalonate kinase (UTP) (No1)
   (R)-mevalonate + UTP + 1.2684e-05 prot_P07277 → (R)-5-phosphomevalonic acid + H+ + UDP  (cytoplasm)
   Genes: ERG12 [YMR208W]

61. NAD diphosphatase (No1)
   H2O [peroxisome] + NAD [peroxisome] + 0.11111 prot_P53164 [cytoplasm] → AMP [peroxisome] + 2 H+ [peroxisome] + NMN [peroxisome]
   Genes: NPY1 [YGL067W]

62. isocitrate dehydrogenase (arm)
   isocitrate + NADP(+) → pmet_r_2131  (mitochondrion)
   Genes: IDP1 [YDL066W] or IDP2 [YLR174W] or IDP3 [YNL009W]

63. isocitrate dehydrogenase (No1)
   4.7646e-06 prot_P21954 [cytoplasm] + pmet_r_2131 [mitochondrion] → 2-oxoglutarate [mitochondrion] + CO2 [mitochondrion] + NADPH [mitochondrion]
   Genes: IDP1 [YDL066W]

64. isocitrate dehydrogenase (No2)
   4.7646e-06 prot_P41939 [cytoplasm] + pmet_r_2131 [mitochondrion] → 2-oxoglutarate [mitochondrion] + CO2 [mitochondrion] + NADPH [mitochondrion]
   Genes: IDP2 [YLR174W]

65. isocitrate dehydrogenase (No3)
   4.7646e-06 prot_P53982 [cytoplasm] + pmet_r_2131 [mitochondrion] → 2-oxoglutarate [mitochondrion] + CO2 [mitochondrion] + NADPH [mitochondrion]
   Genes: IDP3 [YNL009W]

66. acetyl-CoA C-acyltransferase (acetyl-CoA) (No1)
   CoA [peroxisome] + acetoacetyl-CoA [peroxisome] + 1.8769e-05 prot_P27796 [cytoplasm] → 2 acetyl-CoA [peroxisome]
   Genes: POT1 [YIL160C]

67. acetyl-CoA C-acyltransferase (butanoyl-CoA) (No1)
   CoA [peroxisome] + 3-oxohexanoyl-CoA [peroxisome] + 1.8769e-05 prot_P27796 [cytoplasm] → acetyl-CoA [peroxisome] + butanoyl-CoA [peroxisome]
   Genes: POT1 [YIL160C]

68. acyl-CoA oxidase (butanoyl-CoA) (No1)
   oxygen [peroxisome] + butanoyl-CoA [peroxisome] + 3.2337e-05 prot_P13711 [cytoplasm] → hydrogen peroxide [peroxisome] + but-2-enoyl-CoA [peroxisome]
   Genes: POX1 [YGL205W]

69. acetyl-CoA C-acyltransferase (hexanoyl-CoA) (No1)
   CoA [peroxisome] + 3-oxooctanoyl-CoA [peroxisome] + 1.8769e-05 prot_P27796 [cytoplasm] → acetyl-CoA [peroxisome] + hexanoyl-CoA [peroxisome]
   Genes: POT1 [YIL160C]

70. acyl-CoA oxidase (hexanoyl-CoA) (No1)
   oxygen [peroxisome] + hexanoyl-CoA [peroxisome] + 3.2337e-05 prot_P13711 [cytoplasm] → hydrogen peroxide [peroxisome] + trans-hex-2-enoyl-CoA [peroxisome]
   Genes: POX1 [YGL205W]

71. acetyl-CoA C-acyltransferase (stearoyl-CoA) (No1)
   CoA [peroxisome] + 3-oxoicosanoyl-CoA [peroxisome] + 1.8769e-05 prot_P27796 [cytoplasm] → acetyl-CoA [peroxisome] + stearoyl-CoA [peroxisome]
   Genes: POT1 [YIL160C]

72. acetyl-CoA C-acyltransferase (icosanoyl-CoA) (No1)
   CoA [peroxisome] + 3-oxodocosanoyl-CoA [peroxisome] + 1.8769e-05 prot_P27796 [cytoplasm] → acetyl-CoA [peroxisome] + icosanoyl-CoA [peroxisome]
   Genes: POT1 [YIL160C]

73. acetyl-CoA C-acyltransferase (docosanoyl-CoA) (No1)
   CoA [peroxisome] + 3-oxotetracosanoyl-CoA [peroxisome] + 1.8769e-05 prot_P27796 [cytoplasm] → acetyl-CoA [peroxisome] + docosanoyl-CoA [peroxisome]
   Genes: POT1 [YIL160C]

74. acetyl-CoA C-acyltransferase (cis-tetradec-7-enoyl-CoA) (No1)
   CoA [peroxisome] + 3-oxo-cis-hexadec-9-enoyl-CoA [peroxisome] + 1.8769e-05 prot_P27796 [cytoplasm] → acetyl-CoA [peroxisome] + cis-tetradec-7-enoyl-CoA [peroxisome]
   Genes: POT1 [YIL160C]

75. acyl-CoA oxidase (cis-tetradec-7-enoyl-CoA) (No1)
   oxygen [peroxisome] + cis-tetradec-7-enoyl-CoA [peroxisome] + 3.2337e-05 prot_P13711 [cytoplasm] → hydrogen peroxide [peroxisome] + trans-2,cis-7-tetradecadienoyl-CoA [peroxisome]
   Genes: POX1 [YGL205W]

76. acetyl-CoA C-acyltransferase (cis-dodec-5-enoyl-CoA) (No1)
   CoA [peroxisome] + 3-oxo-cis-tetradec-7-enoyl-CoA [peroxisome] + 1.8769e-05 prot_P27796 [cytoplasm] → acetyl-CoA [peroxisome] + cis-dodec-5-enoyl-CoA [peroxisome]
   Genes: POT1 [YIL160C]

77. acyl-CoA oxidase (cis-dodec-5-enoyl-CoA) (No1)
   oxygen [peroxisome] + cis-dodec-5-enoyl-CoA [peroxisome] + 3.2337e-05 prot_P13711 [cytoplasm] → hydrogen peroxide [peroxisome] + trans-2,cis-5-dodecadienoyl-CoA [peroxisome]
   Genes: POX1 [YGL205W]

78. delta3,delta2-enoyl-CoA isomerase (trans-2,cis-5-dodecadienoyl-CoA) (arm)
   trans-2,cis-5-dodecadienoyl-CoA → pmet_r_2296  (peroxisome)
   Genes: ECI1 [YLR284C] or DCI1 [YOR180C]

79. delta3,delta2-enoyl-CoA isomerase (trans-2,cis-5-dodecadienoyl-CoA) (No1)
   4.2735e-05 prot_Q05871 [cytoplasm] + pmet_r_2296 [peroxisome] → trans-3,cis-5-dodecadienoyl-CoA [peroxisome]
   Genes: ECI1 [YLR284C]

80. delta3,delta2-enoyl-CoA isomerase (trans-2,cis-5-dodecadienoyl-CoA) (No2)
   4.2735e-05 prot_Q08558 [cytoplasm] + pmet_r_2296 [peroxisome] → trans-3,cis-5-dodecadienoyl-CoA [peroxisome]
   Genes: DCI1 [YOR180C]

81. acetyl-CoA C-acyltransferase (cis-dec-3-enoyl-CoA) (No1)
   CoA [peroxisome] + 3-oxo-cis-dodec-5-enoyl-CoA [peroxisome] + 1.8769e-05 prot_P27796 [cytoplasm] → acetyl-CoA [peroxisome] + cis-dec-3-enoyl-CoA [peroxisome]
   Genes: POT1 [YIL160C]

82. delta3,delta2-enoyl-CoA isomerase (cis-dec-3-enoyl-CoA) (arm)
   cis-dec-3-enoyl-CoA → pmet_r_2295  (peroxisome)
   Genes: ECI1 [YLR284C] or DCI1 [YOR180C]

83. delta3,delta2-enoyl-CoA isomerase (cis-dec-3-enoyl-CoA) (No1)
   pmet_r_2295 [peroxisome] + 4.2735e-05 prot_Q05871 [cytoplasm] → trans-dec-2-enoyl-CoA [peroxisome]
   Genes: ECI1 [YLR284C]

84. delta3,delta2-enoyl-CoA isomerase (cis-dec-3-enoyl-CoA) (No2)
   pmet_r_2295 [peroxisome] + 4.2735e-05 prot_Q08558 [cytoplasm] → trans-dec-2-enoyl-CoA [peroxisome]
   Genes: DCI1 [YOR180C]

85. acetyl-CoA C-acyltransferase (cis-hexadec-7-enoyl-CoA) (No1)
   CoA [peroxisome] + 3-oxo-cis-octadec-9-enoyl-CoA [peroxisome] + 1.8769e-05 prot_P27796 [cytoplasm] → acetyl-CoA [peroxisome] + cis-hexadec-7-enoyl-CoA [peroxisome]
   Genes: POT1 [YIL160C]

86. acyl-CoA oxidase (cis-hexadec-7-enoyl-CoA) (No1)
   oxygen [peroxisome] + cis-hexadec-7-enoyl-CoA [peroxisome] + 3.2337e-05 prot_P13711 [cytoplasm] → hydrogen peroxide [peroxisome] + trans-2,cis-7-hexadecadienoyl-CoA [peroxisome]
   Genes: POX1 [YGL205W]

87. acetyl-CoA C-acyltransferase (cis-tetradec-5-enoyl-CoA) (No1)
   CoA [peroxisome] + 3-oxo-cis-hexadec-7-enoyl-CoA [peroxisome] + 1.8769e-05 prot_P27796 [cytoplasm] → acetyl-CoA [peroxisome] + cis-tetradec-5-enoyl-CoA [peroxisome]
   Genes: POT1 [YIL160C]

88. acyl-CoA oxidase (cis-tetradec-5-enoyl-CoA) (No1)
   oxygen [peroxisome] + cis-tetradec-5-enoyl-CoA [peroxisome] + 3.2337e-05 prot_P13711 [cytoplasm] → hydrogen peroxide [peroxisome] + trans-2,cis-5-tetradecadienoyl-CoA [peroxisome]
   Genes: POX1 [YGL205W]

89. delta3,delta2-enoyl-CoA isomerase (trans-2,cis-5-tetradecadienoyl-CoA) (arm)
   trans-2,cis-5-tetradecadienoyl-CoA → pmet_r_2299  (peroxisome)
   Genes: ECI1 [YLR284C] or DCI1 [YOR180C]

90. delta3,delta2-enoyl-CoA isomerase (trans-2,cis-5-tetradecadienoyl-CoA) (No1)
   4.2735e-05 prot_Q05871 [cytoplasm] + pmet_r_2299 [peroxisome] → trans-3,cis-5-tetradecadienoyl-CoA [peroxisome]
   Genes: ECI1 [YLR284C]

91. delta3,delta2-enoyl-CoA isomerase (trans-2,cis-5-tetradecadienoyl-CoA) (No2)
   4.2735e-05 prot_Q08558 [cytoplasm] + pmet_r_2299 [peroxisome] → trans-3,cis-5-tetradecadienoyl-CoA [peroxisome]
   Genes: DCI1 [YOR180C]

92. acetyl-CoA C-acyltransferase (cis-dodec-3-enoyl-CoA) (No1)
   CoA [peroxisome] + 3-oxo-cis-tetradec-5-enoyl-CoA [peroxisome] + 1.8769e-05 prot_P27796 [cytoplasm] → acetyl-CoA [peroxisome] + cis-dodec-3-enoyl-CoA [peroxisome]
   Genes: POT1 [YIL160C]

93. delta3,delta2-enoyl-CoA isomerase (cis-dodec-3-enoyl-CoA) (arm)
   cis-dodec-3-enoyl-CoA → pmet_r_2298  (peroxisome)
   Genes: ECI1 [YLR284C] or DCI1 [YOR180C]

94. delta3,delta2-enoyl-CoA isomerase (cis-dodec-3-enoyl-CoA) (No1)
   4.2735e-05 prot_Q05871 [cytoplasm] + pmet_r_2298 [peroxisome] → trans-dodec-2-enoyl-CoA [peroxisome]
   Genes: ECI1 [YLR284C]

95. delta3,delta2-enoyl-CoA isomerase (cis-dodec-3-enoyl-CoA) (No2)
   4.2735e-05 prot_Q08558 [cytoplasm] + pmet_r_2298 [peroxisome] → trans-dodec-2-enoyl-CoA [peroxisome]
   Genes: DCI1 [YOR180C]

96. 2,4-dienoyl-CoA reductase (trans-2,trans-4-dodecadienoyl-CoA) (No1)
   H+ [peroxisome] + NADPH [peroxisome] + trans-2,trans-4-dodecadienoyl-CoA [peroxisome] + 0.00013494 prot_P32573 [cytoplasm] → NADP(+) [peroxisome] + trans-dodec-3-enoyl-CoA [peroxisome]
   Genes: SPS19 [YNL202W]

97. isocitrate dehydrogenase (NADP+), peroxisomal (arm)
   isocitrate + NADP(+) → pmet_r_0661  (peroxisome)
   Genes: IDP1 [YDL066W] or IDP2 [YLR174W] or IDP3 [YNL009W]

98. isocitrate dehydrogenase (NADP+), peroxisomal (No1)
   4.7646e-06 prot_P21954 [cytoplasm] + pmet_r_0661 [peroxisome] → 2-oxoglutarate [peroxisome] + CO2 [peroxisome] + NADPH [peroxisome]
   Genes: IDP1 [YDL066W]

99. isocitrate dehydrogenase (NADP+), peroxisomal (No2)
   4.7646e-06 prot_P41939 [cytoplasm] + pmet_r_0661 [peroxisome] → 2-oxoglutarate [peroxisome] + CO2 [peroxisome] + NADPH [peroxisome]
   Genes: IDP2 [YLR174W]

100. isocitrate dehydrogenase (NADP+), peroxisomal (No3)
   4.7646e-06 prot_P53982 [cytoplasm] + pmet_r_0661 [peroxisome] → 2-oxoglutarate [peroxisome] + CO2 [peroxisome] + NADPH [peroxisome]
   Genes: IDP3 [YNL009W]

101. delta3,delta2-enoyl-CoA isomerase (trans-dodec-3-enoyl-CoA) (arm)
   trans-dodec-3-enoyl-CoA → pmet_r_2297  (peroxisome)
   Genes: ECI1 [YLR284C] or DCI1 [YOR180C]

102. delta3,delta2-enoyl-CoA isomerase (trans-dodec-3-enoyl-CoA) (No1)
   4.2735e-05 prot_Q05871 [cytoplasm] + pmet_r_2297 [peroxisome] → trans-dodec-2-enoyl-CoA [peroxisome]
   Genes: ECI1 [YLR284C]

103. delta3,delta2-enoyl-CoA isomerase (trans-dodec-3-enoyl-CoA) (No2)
   4.2735e-05 prot_Q08558 [cytoplasm] + pmet_r_2297 [peroxisome] → trans-dodec-2-enoyl-CoA [peroxisome]
   Genes: DCI1 [YOR180C]

104. 2,4-dienoyl-CoA reductase (trans-2,trans-4-tetradecadienoyl-CoA) (No1)
   H+ [peroxisome] + NADPH [peroxisome] + trans-2,trans-4-tetradecadienoyl-CoA [peroxisome] + 0.00013494 prot_P32573 [cytoplasm] → NADP(+) [peroxisome] + trans-tetradec-3-enoyl-CoA [peroxisome]
   Genes: SPS19 [YNL202W]

105. delta3,delta2-enoyl-CoA isomerase (trans-tetradec-3-enoyl-CoA) (arm)
   trans-tetradec-3-enoyl-CoA → pmet_r_2300  (peroxisome)
   Genes: ECI1 [YLR284C] or DCI1 [YOR180C]

106. delta3,delta2-enoyl-CoA isomerase (trans-tetradec-3-enoyl-CoA) (No1)
   4.2735e-05 prot_Q05871 [cytoplasm] + pmet_r_2300 [peroxisome] → trans-tetradec-2-enoyl-CoA [peroxisome]
   Genes: ECI1 [YLR284C]

107. delta3,delta2-enoyl-CoA isomerase (trans-tetradec-3-enoyl-CoA) (No2)
   4.2735e-05 prot_Q08558 [cytoplasm] + pmet_r_2300 [peroxisome] → trans-tetradec-2-enoyl-CoA [peroxisome]
   Genes: DCI1 [YOR180C]

108. fatty-acid--CoA ligase (dodecanoate), ER membrane (arm)
   CoA + ATP + laurate → pmet_r_2194  (endoplasmic reticulum membrane)
   Genes: FAA3 [YIL009W] or FAA4 [YMR246W] or FAA1 [YOR317W]

109. fatty-acid--CoA ligase (dodecanoate), ER membrane (No1)
   pmet_r_2194 [endoplasmic reticulum membrane] + 0.00079271 prot_P39002 [cytoplasm] → lauroyl-CoA [endoplasmic reticulum membrane] + AMP [endoplasmic reticulum membrane] + diphosphate [endoplasmic reticulum membrane]
   Genes: FAA3 [YIL009W]

110. fatty-acid--CoA ligase (dodecanoate), ER membrane (reversible) (arm)
   lauroyl-CoA + AMP + diphosphate → pmet_r_2194_REV  (endoplasmic reticulum membrane)
   Genes: FAA3 [YIL009W] or FAA4 [YMR246W] or FAA1 [YOR317W]

111. fatty-acid--CoA ligase (dodecanoate), ER membrane (reversible) (No1)
   0.00079271 prot_P39002 [cytoplasm] + pmet_r_2194_REV [endoplasmic reticulum membrane] → CoA [endoplasmic reticulum membrane] + ATP [endoplasmic reticulum membrane] + laurate [endoplasmic reticulum membrane]
   Genes: FAA3 [YIL009W]

112. fatty-acid--CoA ligase (dodecanoate), ER membrane (reversible) (No2)
   0.00079271 prot_P47912 [cytoplasm] + pmet_r_2194_REV [endoplasmic reticulum membrane] → CoA [endoplasmic reticulum membrane] + ATP [endoplasmic reticulum membrane] + laurate [endoplasmic reticulum membrane]
   Genes: FAA4 [YMR246W]

113. fatty-acid--CoA ligase (dodecanoate), ER membrane (reversible) (No3)
   0.00079271 prot_P30624 [cytoplasm] + pmet_r_2194_REV [endoplasmic reticulum membrane] → CoA [endoplasmic reticulum membrane] + ATP [endoplasmic reticulum membrane] + laurate [endoplasmic reticulum membrane]
   Genes: FAA1 [YOR317W]

114. fatty-acid--CoA ligase (dodecanoate), ER membrane (No2)
   pmet_r_2194 [endoplasmic reticulum membrane] + 0.00079271 prot_P47912 [cytoplasm] → lauroyl-CoA [endoplasmic reticulum membrane] + AMP [endoplasmic reticulum membrane] + diphosphate [endoplasmic reticulum membrane]
   Genes: FAA4 [YMR246W]

115. fatty-acid--CoA ligase (dodecanoate), ER membrane (No3)
   pmet_r_2194 [endoplasmic reticulum membrane] + 0.00079271 prot_P30624 [cytoplasm] → lauroyl-CoA [endoplasmic reticulum membrane] + AMP [endoplasmic reticulum membrane] + diphosphate [endoplasmic reticulum membrane]
   Genes: FAA1 [YOR317W]

116. fatty-acid--CoA ligase (tetradecanoate), ER membrane (arm)
   CoA + ATP + myristate → pmet_r_2195  (endoplasmic reticulum membrane)
   Genes: FAA3 [YIL009W] or FAA4 [YMR246W] or FAA1 [YOR317W]

117. fatty-acid--CoA ligase (tetradecanoate), ER membrane (No1)
   0.00079271 prot_P39002 [cytoplasm] + pmet_r_2195 [endoplasmic reticulum membrane] → myristoyl-CoA [endoplasmic reticulum membrane] + AMP [endoplasmic reticulum membrane] + diphosphate [endoplasmic reticulum membrane]
   Genes: FAA3 [YIL009W]

118. fatty-acid--CoA ligase (tetradecanoate), ER membrane (reversible) (arm)
   myristoyl-CoA + AMP + diphosphate → pmet_r_2195_REV  (endoplasmic reticulum membrane)
   Genes: FAA3 [YIL009W] or FAA4 [YMR246W] or FAA1 [YOR317W]

119. fatty-acid--CoA ligase (tetradecanoate), ER membrane (reversible) (No1)
   0.00079271 prot_P39002 [cytoplasm] + pmet_r_2195_REV [endoplasmic reticulum membrane] → CoA [endoplasmic reticulum membrane] + ATP [endoplasmic reticulum membrane] + myristate [endoplasmic reticulum membrane]
   Genes: FAA3 [YIL009W]

120. fatty-acid--CoA ligase (tetradecanoate), ER membrane (reversible) (No2)
   0.00079271 prot_P47912 [cytoplasm] + pmet_r_2195_REV [endoplasmic reticulum membrane] → CoA [endoplasmic reticulum membrane] + ATP [endoplasmic reticulum membrane] + myristate [endoplasmic reticulum membrane]
   Genes: FAA4 [YMR246W]

121. fatty-acid--CoA ligase (tetradecanoate), ER membrane (reversible) (No3)
   0.00079271 prot_P30624 [cytoplasm] + pmet_r_2195_REV [endoplasmic reticulum membrane] → CoA [endoplasmic reticulum membrane] + ATP [endoplasmic reticulum membrane] + myristate [endoplasmic reticulum membrane]
   Genes: FAA1 [YOR317W]

122. fatty-acid--CoA ligase (tetradecanoate), ER membrane (No2)
   0.00079271 prot_P47912 [cytoplasm] + pmet_r_2195 [endoplasmic reticulum membrane] → myristoyl-CoA [endoplasmic reticulum membrane] + AMP [endoplasmic reticulum membrane] + diphosphate [endoplasmic reticulum membrane]
   Genes: FAA4 [YMR246W]

123. fatty-acid--CoA ligase (tetradecanoate), ER membrane (No3)
   0.00079271 prot_P30624 [cytoplasm] + pmet_r_2195 [endoplasmic reticulum membrane] → myristoyl-CoA [endoplasmic reticulum membrane] + AMP [endoplasmic reticulum membrane] + diphosphate [endoplasmic reticulum membrane]
   Genes: FAA1 [YOR317W]

Subsystem: Peroxisome